A KEGG organism pathway
Organism: Pseudothermotoga lettingae (Prokaryotes > Bacteria > Thermotogota > Pseudothermotoga)
The steps and any description are KEGG's general ones. This genome's genes are matched to them by orthology.

## Genes
  Tlet_R0052: 16S ribosomal RNA [K01977]
  Tlet_R0049: 23S ribosomal RNA [K01980]
  Tlet_R0048: 5S ribosomal RNA [K01985]
  Tlet_1651: RNA binding S1 domain protein [K02945]
  Tlet_1394: ribosomal protein S2 [K02967]
  Tlet_0585: ribosomal protein S3 [K02982]
  Tlet_0606: RNA-binding S4 domain protein [K02986]
  Tlet_0596: ribosomal protein S5 [K02988]
  Tlet_0830: ribosomal protein S6 [K02990]
  Tlet_0575: ribosomal protein S7 [K02992]
  Tlet_0593: ribosomal protein S8 [K02994]
  Tlet_1975: ribosomal protein S9 [K02996]
  Tlet_0578: ribosomal protein S10 [K02946]
  Tlet_0605: ribosomal protein S11 [K02948]
  Tlet_0574: ribosomal protein S12 [K02950]
  Tlet_0604: ribosomal protein S13 [K02952]
  Tlet_0592: ribosomal protein S14 [K02954]
  Tlet_1401: ribosomal protein S15 [K02956]
  Tlet_0128: ribosomal protein S16 [K02959]
  Tlet_0588: ribosomal protein S17 [K02961]
  Tlet_0828: ribosomal protein S18 [K02963]
  Tlet_0583: ribosomal protein S19 [K02965]
  Tlet_0787: ribosomal protein S20 [K02968]
  Tlet_0474: ribosomal protein L1 [K02863]
  Tlet_0582: ribosomal protein L2 [K02886]
  Tlet_0579: ribosomal protein L3 [K02906]
  Tlet_0580: ribosomal protein L4/L1e [K02926]
  Tlet_0591: ribosomal protein L5 [K02931]
  Tlet_0594: ribosomal protein L6 [K02933]
  Tlet_1599: ribosomal protein L9 [K02939]
  Tlet_0475: ribosomal protein L10 [K02864]
  Tlet_0473: ribosomal protein L11 [K02867]
  Tlet_0476: ribosomal protein L7/L12 [K02935]
  Tlet_1976: ribosomal protein L13 [K02871]
  Tlet_0589: ribosomal protein L14 [K02874]
  Tlet_0598: ribosomal protein L15 [K02876]
  Tlet_0586: ribosomal protein L16 [K02878]
  Tlet_0608: ribosomal protein L17 [K02879]
  Tlet_0595: ribosomal protein L18 [K02881]
  Tlet_0123: ribosomal protein L19 [K02884]
  Tlet_1349: ribosomal protein L20 [K02887]
  Tlet_1979: ribosomal protein L21 [K02888]
  Tlet_0584: ribosomal protein L22 [K02890]
  Tlet_0581: Ribosomal protein L25/L23 [K02892]
  Tlet_0590: ribosomal protein L24 [K02895]
  Tlet_0453: ribosomal 5S rRNA E-loop binding protein Ctc/L25/TL5 [K02897]
  Tlet_1977: ribosomal protein L27 [K02899]
  Tlet_1658: ribosomal protein L28 [K02902]
  Tlet_0587: ribosomal protein L29 [K02904]
  Tlet_0597: ribosomal protein L30 [K02907]
  Tlet_1623: ribosomal protein L31 [K02909]
  Tlet_1895: ribosomal protein L32 [K02911]
  Tlet_0470: ribosomal protein L33 [K02913]
  Tlet_0792: ribosomal protein L34 [K02914]
  Tlet_1348: ribosomal protein L35 [K02916]
  Tlet_0603: ribosomal protein L36 [K02919]

This pathway is Ribosome - Pseudothermotoga lettingae.
KEGG pathway tle03010
Class: Genetic Information Processing > Translation
